N-acetylneuraminate degradation in Microbacterium mitrae

Class: Amino-sugar metabolism. Proteins placed by automatic annotation (unreviewed entries).

Sub-pathway: D-fructose 6-phosphate from N-acetylneuraminate
Step 5 of 5: glucosamine-6-phosphate deaminase (EC 3.5.99.6). Genes: nagB (FVP60_04285, A0A5C8HQA0)
  alpha-D-glucosamine 6-phosphate + H2O = beta-D-fructose 6-phosphate + NH4(+) [RHEA:12172]
